Hexose metabolism in Teladorsagia circumcincta

Class: Carbohydrate metabolism. Proteins placed by automatic annotation (unreviewed entries).

Member: hexokinase (EC 2.7.1.1); glucokinase (EC 2.7.1.2). Genes: TELCIR_17818 (A0A2G9TRQ1), TELCIR_15644 (A0A2G9TXT3), TELCIR_13215 (A0A2G9U4C5)
  D-glucose + ATP = D-glucose 6-phosphate + ADP + H(+) [RHEA:17825]
  a D-hexose + ATP = a D-hexose 6-phosphate + ADP + H(+) [RHEA:22740]
Member: hexokinase (EC 2.7.1.1); glucokinase (EC 2.7.1.2). Genes: TELCIR_10398 (A0A2G9UEC9), TELCIR_03429 (A0A2G9UWF6), TELCIR_03428 (A0A2G9UWK6), TELCIR_02457 (A0A2G9UZ11)
  D-glucose + ATP = D-glucose 6-phosphate + ADP + H(+) [RHEA:17825]
  a D-hexose + ATP = a D-hexose 6-phosphate + ADP + H(+) [RHEA:22740]
  D-fructose + ATP = D-fructose 6-phosphate + ADP + H(+) [RHEA:16125]
